A KEGG organism pathway
Organism: Nocardiopsis flavescens (Prokaryotes > Bacteria > Actinomycetota > Nocardiopsis)
Projected from a reference pathway through KEGG orthologs, so not all of it need apply to this organism.
Only part of this genome's gene assignments is listed here.

Reaction sequence 1 (genes listed for only part of it):
1. IMP => Xanthosine 5'-phosphate. IMP + NAD+ + H2O <=> Xanthosine 5'-phosphate + NADH + H+ (R01130, EC 1.1.1.205). Catalysed by IMP dehydrogenase: guaB (HUT17_04505), HUT17_04510.
2. Xanthosine 5'-phosphate => GMP. ATP + Xanthosine 5'-phosphate + Ammonia <=> AMP + Diphosphate + GMP (R01230, EC 6.3.5.2). Catalysed by GMP synthase (glutamine-hydrolysing): guaA (HUT17_04605). Alternatively: ATP + Xanthosine 5'-phosphate + L-Glutamine + H2O <=> AMP + Diphosphate + GMP + L-Glutamate (R01231, EC 6.3.5.2). Catalysed by GMP synthase (glutamine-hydrolysing): guaA.
3. GMP <=> GDP. Reaction R00332.
4. GDP <=> GTP. Reaction R00330.

Further reactions:
* 5-Phospho-alpha-D-ribose 1-diphosphate + L-Glutamine => 5-Phosphoribosylamine. 5-Phosphoribosylamine + Diphosphate + L-Glutamate <=> L-Glutamine + 5-Phospho-alpha-D-ribose 1-diphosphate + H2O (R01072, EC 2.4.2.14). Catalysed by amidophosphoribosyltransferase: HUT17_02735.
* 5'-Phosphoribosyl-N-formylglycinamide => 2-(Formamido)-N1-(5'-phosphoribosyl)acetamidine. ATP + 5'-Phosphoribosyl-N-formylglycinamide + L-Glutamine + H2O <=> ADP + Orthophosphate + 2-(Formamido)-N1-(5'-phosphoribosyl)acetamidine + L-Glutamate (R04463, EC 6.3.5.3). Catalysed by phosphoribosylformylglycinamidine synthase subunit PurS: purS (HUT17_01560); phosphoribosylformylglycinamidine synthase subunit PurQ / glutaminase: purQ (HUT17_01550); phosphoribosylformylglycinamidine synthase subunit PurL: purL (HUT17_01540).
* 2-(Formamido)-N1-(5'-phosphoribosyl)acetamidine => Aminoimidazole ribotide. ATP + 2-(Formamido)-N1-(5'-phosphoribosyl)acetamidine <=> ADP + Orthophosphate + Aminoimidazole ribotide (R04208, EC 6.3.3.1). Catalysed by phosphoribosylformylglycinamidine cyclo-ligase: HUT17_02730.
* ADP => dADP. dADP + Thioredoxin disulfide + H2O <=> Thioredoxin + ADP (R02017, EC 1.17.4.1). Catalysed by ribonucleoside-diphosphate reductase beta chain: HUT17_03735.
* ATP => 3',5'-Cyclic AMP. ATP <=> 3',5'-Cyclic AMP + Diphosphate (R00089, EC 4.6.1.1). Catalysed by adenylate cyclase, class 2: HUT17_02570.
* GDP => dGDP. dGDP + Thioredoxin disulfide + H2O <=> GDP + Thioredoxin (R02019, EC 1.17.4.1). Catalysed by ribonucleoside-diphosphate reductase beta chain: HUT17_03735.
* GTP => 3',5'-Cyclic GMP. GTP <=> 3',5'-Cyclic GMP + Diphosphate (R00434, EC 4.6.1.1). Catalysed by adenylate cyclase, class 2: HUT17_02570.

The pathway described above: Purine metabolism - Nocardiopsis flavescens
KEGG pathway nfe00230
Class: Metabolism > Nucleotide metabolism
